L-valine degradation in Pseudoxanthomonas composti

Class: Amino-acid degradation. Proteins placed by automatic annotation (unreviewed entries).

Member: 3-hydroxyisobutyrate dehydrogenase (EC 1.1.1.31). Genes: mmsB (EPA99_17975, A0A4Q1JRS5)
  3-hydroxy-2-methylpropanoate + NAD(+) = 2-methyl-3-oxopropanoate + NADH + H(+) [RHEA:17681]
